Organism: Quercus lobata
Source: MapMan bin assignment (PLAZA 5.0)

Genes assigned to this bin (2):
- QL08p001413
- DIN10 (Raffinose synthase family protein)

MapMan bin: Carbohydrate metabolism > oligosaccharide metabolism > galactinol-sucrose galactosyltransferase
Identifier: 3.4.5
Parent bin: Carbohydrate metabolism > oligosaccharide metabolism
